# beta-Lactam resistance - Stenotrophomonas geniculata
KEGG pathway sgen01501
Organism: Stenotrophomonas geniculata (Prokaryotes > Bacteria > other Gammaproteobacteria > Stenotrophomonas)
Projected from a reference pathway through KEGG orthologs, so not all of it need apply to this organism.
Class: Human Diseases > Drug resistance: antimicrobial

The beta-lactam antibiotics are the most widely used group of antibiotics, which exert their effect by interfering with the structural crosslinking of peptidoglycans in bacterial cell walls. Over the past decades, a rapid increase in the number of beta-lactam-resistant clinical isolates is observed. Bacterial resistance to beta-lactam antibiotics can be achieved by any of the following strategies: producing inactivating enzymes called beta-lactamases, altering the beta-lactam targets of penicillin-binding proteins (PBPs), reducing transport of beta-lactams into the periplasmic space via changes in porins, and using the mechanisms for exclusion of beta-lactams by way of efflux pumps. Resistance may result from intrinsic properties of organisms, through gene mutations, and through plasmid- and transposon-specified genes.

Interactions and regulation (reference wiring, genes placed by orthology)
UDPMurNAc(oyl-L-Ala-D-gamma-Glu-L-Lys-D-Ala-D-Ala) inhibits ampR.
ampR represses expression of RKE57_15945 [ampC].
RKE57_15945 [ampC] inhibits beta-Lactam antibiotics.
beta-Lactam antibiotics indirectly activates RKE57_01325 [ampG].
RKE57_01325 [ampG] indirectly activates nagZ.
nagZ indirectly inhibits ampR.

Genes
RKE57_01325: MFS transporter [K08218]
nagZ (RKE57_15460): beta-N-acetylhexosaminidase [K01207; EC 3.2.1.52]
ampR (RKE57_16360): LysR family transcriptional regulator AmpR [K17850]
RKE57_15945: serine hydrolase domain-containing protein [K01467; EC 3.5.2.6]

Modules complete in this genome
beta-Lactam resistance, Bla system (M00627)
Multidrug resistance, efflux pump AdeABC (M00649)
